Pathway: Galactose metabolism - Rhizobium etli bv. mimosae Mim1
KEGG pathway rel00052
Organism: Rhizobium etli bv. mimosae Mim1 (Prokaryotes > Bacteria > Alphaproteobacteria > Rhizobium)
Genes are placed on KEGG's reference pathway by orthology. The organism may not use every step.
Class: Metabolism > Carbohydrate metabolism

[Galactonate degradation, De Ley-Doudoroff pathway, galactonate => glycerate-3P (module M00552, complete in this genome)]
1) D-Galactonate => 2-Dehydro-3-deoxy-D-galactonate. D-Galactonate <=> 2-Dehydro-3-deoxy-D-galactonate + H2O (R03033, EC 4.2.1.6). Catalysed by galactonate dehydratase: dgoD-1 (REMIM1_CH03775), REMIM1_PD00103.
2) 2-Dehydro-3-deoxy-D-galactonate => 2-Dehydro-3-deoxy-6-phospho-D-galactonate. ATP + 2-Dehydro-3-deoxy-D-galactonate <=> ADP + 2-Dehydro-3-deoxy-6-phospho-D-galactonate (R03387, EC 2.7.1.58). Catalysed by 2-dehydro-3-deoxygalactonokinase: dgoK (REMIM1_CH00867).
3) 2-Dehydro-3-deoxy-6-phospho-D-galactonate => D-Glyceraldehyde 3-phosphate. 2-Dehydro-3-deoxy-6-phospho-D-galactonate <=> Pyruvate + D-Glyceraldehyde 3-phosphate (R01064, EC 4.1.2.21). Catalysed by 2-dehydro-3-deoxyphosphogalactonate aldolase: dgoA (REMIM1_CH00866).
4) D-Glyceraldehyde 3-phosphate => 3-Phospho-D-glyceroyl phosphate. D-Glyceraldehyde 3-phosphate + Orthophosphate + NAD+ <=> 3-Phospho-D-glyceroyl phosphate + NADH + H+ (R01061, EC 1.2.1.12). Catalysed by glyceraldehyde 3-phosphate dehydrogenase (phosphorylating): gap-1 (REMIM1_CH03564), gap-2 (REMIM1_PF00831).
5) 3-Phospho-D-glyceroyl phosphate => 3-Phospho-D-glycerate. ATP + 3-Phospho-D-glycerate <=> ADP + 3-Phospho-D-glyceroyl phosphate (R01512, EC 2.7.2.3). Catalysed by phosphoglycerate kinase: pgk (REMIM1_CH03567).

[Galactose degradation, Leloir pathway, galactose => alpha-D-glucose-1P (module M00632, partly present)]
1) D-Galactose <=> alpha-D-Galactose (R10619, EC 5.1.3.3). Catalysed by aldose 1-epimerase: galM (REMIM1_CH04132), REMIM1_CH03770.
2) alpha-D-Galactose => alpha-D-Galactose 1-phosphate. Reaction R01092. No gene is listed for this step.
3) alpha-D-Galactose 1-phosphate + UDP-glucose <=> UDP-alpha-D-galactose + D-Glucose 1-phosphate. Reaction R00955. No gene is listed for this step.
4) UDP-alpha-D-galactose <=> UDP-glucose. UDP-glucose <=> UDP-alpha-D-galactose (R00291, EC 5.1.3.2). Catalysed by UDP-glucose 4-epimerase: exoB-2 (REMIM1_CH00579), REMIM1_CH01375, REMIM1_CH03559, exoB-3 (REMIM1_CH04078), REMIM1_CH03251.

[Further reactions]
- Galactitol => D-Tagatose. Galactitol + NAD+ <=> D-Tagatose + NADH + H+ (R02928, EC 1.1.1.16). Catalysed by galactitol 2-dehydrogenase / sorbitol dehydrogenase: polS (REMIM1_PB00223).
- D-Tagatose <=> D-Tagatose 6-phosphate. ATP + D-Tagatose <=> ADP + D-Tagatose 6-phosphate (R02927, EC 2.7.1.101). Catalysed by tagatose kinase: REMIM1_PB00225.
- D-Tagatose 6-phosphate <=> D-Fructose 6-phosphate (R11623, EC 5.1.3.40). Catalysed by D-tagatose 6-phosphate 4-epimerase: kbaZ (REMIM1_PB00226).
- D-Galactose => D-Galactono-1,4-lactone. D-Galactose + NAD+ <=> D-Galactono-1,4-lactone + NADH + H+ (R01094, EC 1.1.1.48). Catalysed by D-galactose 1-dehydrogenase: REMIM1_CH01471; galactose dehydrogenase: REMIM1_CH00868.
- D-Galactose => D-Galactono-1,4-lactone. D-Galactose + NADP+ <=> D-Galactono-1,4-lactone + NADPH + H+ (R01097, EC 1.1.1.120, 1.1.1.48). Catalysed by D-galactose 1-dehydrogenase: REMIM1_CH01471; galactose dehydrogenase: REMIM1_CH00868.
- Lactose => alpha-D-Glucose + D-Galactose. Lactose + H2O <=> alpha-D-Glucose + D-Galactose (R01678, EC 3.2.1.23). Catalysed by beta-galactosidase: lacZ (REMIM1_CH03783).
- alpha-D-Glucose <=> alpha-D-Glucose 6-phosphate. ATP + alpha-D-Glucose <=> ADP + alpha-D-Glucose 6-phosphate (R01786, EC 2.7.1.2). Catalysed by glucokinase: glk (REMIM1_CH00180).
- Galactan => D-Galactose. Galactan + H2O <=> D-Galactose + Galactan (R01105, EC 3.2.1.23). Catalysed by beta-galactosidase: lacZ; beta-galactosidase: REMIM1_CH02691.
- alpha-D-Galactosyl-(1->3)-1D-myo-inositol <=> D-Galactose + myo-Inositol. alpha-D-Galactosyl-(1->3)-1D-myo-inositol + H2O <=> myo-Inositol + D-Galactose (R01194, EC 3.2.1.22). Catalysed by alpha-galactosidase: melA-1 (REMIM1_PD00090), melA-2 (REMIM1_PD00095).
- Raffinose => Sucrose. Raffinose + H2O <=> D-Galactose + Sucrose (R01103, EC 3.2.1.22). Catalysed by alpha-galactosidase: melA-1, melA-2.
- Sucrose => D-Glucose + D-Fructose. Sucrose + H2O <=> D-Fructose + D-Glucose (R00801, EC 3.2.1.10, 3.2.1.20, 3.2.1.26). Catalysed by oligo-1,6-glucosidase: malL (REMIM1_CH03343); alpha-glucosidase: aglA (REMIM1_CH00712), REMIM1_CH03144; beta-fructofuranosidase: REMIM1_PD00372, REMIM1_PF00054.
- Raffinose => Melibiose. Raffinose + H2O <=> Melibiose + D-Fructose (R02410, EC 3.2.1.26). Catalysed by beta-fructofuranosidase: REMIM1_PD00372, REMIM1_PF00054.
- Melibiose => D-Galactose + D-Glucose. Melibiose + H2O <=> D-Galactose + D-Glucose (R01101, EC 3.2.1.22). Catalysed by alpha-galactosidase: melA-1, melA-2.
- Stachyose => D-Galactose + Raffinose. Stachyose + H2O <=> Raffinose + D-Galactose (R03634, EC 3.2.1.22). Catalysed by alpha-galactosidase: melA-1, melA-2.
- Stachyose => D-Gal alpha 1->6D-Gal alpha 1->6D-Glucose. Stachyose + H2O <=> D-Gal alpha 1->6D-Gal alpha 1->6D-Glucose + D-Fructose (R03635, EC 3.2.1.26). Catalysed by beta-fructofuranosidase: REMIM1_PD00372, REMIM1_PF00054.
- D-Gal alpha 1->6D-Gal alpha 1->6D-Glucose => Melibiose + D-Galactose. D-Gal alpha 1->6D-Gal alpha 1->6D-Glucose + H2O <=> D-Galactose + Melibiose (R05549, EC 3.2.1.22). Catalysed by alpha-galactosidase: melA-1, melA-2.
- D-Glucose 1-phosphate <=> UDP-glucose. UTP + D-Glucose 1-phosphate <=> Diphosphate + UDP-glucose (R00289, EC 2.7.7.9). Catalysed by UTP--glucose-1-phosphate uridylyltransferase: exoN (REMIM1_CH03632).
- D-Glucose 1-phosphate <=> alpha-D-Glucose 6-phosphate (R00959, EC 5.4.2.2). Catalysed by phosphoglucomutase: pgm (REMIM1_CH03672).
- 3-beta-D-Galactosyl-sn-glycerol <=> Glycerol + D-Galactose. 3-beta-D-Galactosyl-sn-glycerol + H2O <=> D-Galactose + Glycerol (R01104, EC 3.2.1.22). Catalysed by alpha-galactosidase: melA-1, melA-2.
- Epimelibiose <=> D-Mannose + D-Galactose. Epimelibiose + H2O <=> D-Mannose + D-Galactose (R01329, EC 3.2.1.22). Catalysed by alpha-galactosidase: melA-1, melA-2.
- Melibiitol <=> D-Sorbitol + D-Galactose. Melibiitol + H2O <=> D-Sorbitol + D-Galactose (R02926, EC 3.2.1.22). Catalysed by alpha-galactosidase: melA-1, melA-2.

[Modules complete in this genome]
- Galactonate degradation, De Ley-Doudoroff pathway, galactonate => glycerate-3P (M00552)
